# External stimuli response > virus > tobamovirus multiplication

Organism: Citrus clementina
Source: MapMan bin assignment (PLAZA 5.0)

External stimuli response > virus > tobamovirus multiplication > replication host factor (TOM1) (3):
LOC18047928 Ciclev10030018m.g LOC18052384

External stimuli response > virus > tobamovirus multiplication > replication host factor (TOM2B) (1):
- LOC18043595 (tobamovirus multiplication protein 2B)

External stimuli response > virus > tobamovirus multiplication > small GTPase (ARL8) (3):
LOC18039472, Ciclev10029604m.g, LOC18035809

Identifier: 26.11.2
Parent bin: External stimuli response > virus
Child terms with annotated genes: External stimuli response > virus > tobamovirus multiplication > replication host factor (TOM1) (3); External stimuli response > virus > tobamovirus multiplication > replication host factor (TOM2B) (1); External stimuli response > virus > tobamovirus multiplication > small GTPase (ARL8) (3)
